Organism: Natronococcus pandeyae. Proteins placed by automatic annotation (unreviewed entries).

Sub-pathway: FMN from riboflavin (CTP route)
Step 1 of 1: CTP-dependent riboflavin kinase (EC 2.7.1.161). Genes: ribK (CV102_07015, A0A8J8TR02)
  riboflavin + CTP = CDP + FMN + H(+) [RHEA:25021]

Pathway: FMN biosynthesis (cofactor biosynthesis) in Natronococcus pandeyae.
